RNA polymerase in Mucinivorans hirudinis

Genome GCA_000723505.1 (Bacteroidota); 6 of 16 orthologous groups present.

- RpoA, DNA-directed RNA polymerase, alpha subunit/40 kD subunit (COG0202): BN938_0891 (CDN30991.1, 330 aa)
- RpoB, DNA-directed RNA polymerase, beta subunit/140 kD subunit (COG0085): BN938_1296 (CDN31385.1, 1272 aa)
- RpoC, DNA-directed RNA polymerase, beta' subunit/160 kD subunit (COG0086): BN938_1298 (CDN31387.1, 1398 aa)
- RpoD, DNA-directed RNA polymerase, sigma subunit (sigma70/sigma32) (COG0568): BN938_2383 (CDN32454.1, 286 aa)
- RpoE, DNA-directed RNA polymerase specialized sigma subunit, sigma24 family (COG1595): BN938_0825 (CDN30926.1, 188 aa), BN938_1969 (CDN32046.1, 177 aa), BN938_2111 (CDN32184.1, 194 aa), BN938_2138 (CDN32211.1, 168 aa), BN938_2149 (CDN32222.1, 159 aa), BN938_2191 (CDN32263.1, 179 aa), BN938_2416 (CDN32486.1, 192 aa)
- RpoN, DNA-directed RNA polymerase specialized sigma subunit, sigma54 homolog (COG1508): BN938_1118 (CDN31213.1, 462 aa)
Not found in this genome: RpoE (COG3343), RpoEps (COG5503), RpoF (COG1460), RpoZ (COG1758), FliA (COG1191), RPB5 (COG2012), RPB7 (COG1095), RPB9 (COG1594), RPB11 (COG1761), RPC10 (COG1996)
